L-glutamate biosynthesis via GLT pathway in Tuber aestivum

Class: Amino-acid biosynthesis. Proteins placed by automatic annotation (unreviewed entries).

Sub-pathway: L-glutamate from 2-oxoglutarate and L-glutamine (NAD(+) route)
Step 1 of 1: glutamate synthase (NADH) (EC 1.4.1.14). Genes: GSTUAT00004599001 (A0A292PUP0)
  2 L-glutamate + NAD(+) = L-glutamine + 2-oxoglutarate + NADH + H(+) [RHEA:13753]
